Organism: Xenopus tropicalis

Inferred computationally, by protein orthology, from the curated human pathway; names of forms and residue numbers follow that pathway's proteins.

Steps in order:

Step 1: Interaction of Plectin with Integrin beta 4
PLEC [cytosol] + Integrin alpha6beta4 [plasma membrane] => Integrin alpha 6:beta 4:Plectin complex [plasma membrane]
Where:
  Integrin alpha6beta4 = complex of ITGB4, ITGA6(24-1130)
  Integrin alpha 6:beta 4:Plectin complex = complex of PLEC, Integrin alpha6beta4
Evidence (PubMed): 14668477, 10525545, 19242489, 9264458
Next: step 2

Step 2: BP180 interacts intracellularly with plectin and integrin beta4
col17a1 + Integrin alpha 6:beta 4:Plectin complex => Integrin alpha6:beta4:Plectin:BP180 complex
Location: plasma membrane
Where:
  Integrin alpha6:beta4:Plectin:BP180 complex = complex of col17a1, Integrin alpha 6:beta 4:Plectin complex
Evidence (PubMed): 12482924

Members (4): col17a1, itga6, itgb4, plec

These steps make up the pathway: Type I hemidesmosome assembly
Reactome R-XTR-446107; GO: hemidesmosome assembly (GO:0031581)

Parent pathway: Cell junction organization

Evidence (PubMed): 18583123, 16757171, 8939649, 8020577